Lipoprotein biosynthesis (signal peptide cleavage) in Bordetella genomosp. 5

Class: Protein modification. Proteins placed by automatic annotation (unreviewed entries).

Other members. Genes: lspA (CAL25_05910, A0A261TVS5)
